One subsystem of Flavobacterium_frigidarium_A4_bc51__testmultiplegenomes.RAST.fbamodel (TheMEMOLab/SalmonMicrobialGenomeAtlas_SMGA), a genome-scale metabolic model of Flavobacterium frigidarium: 15 reactions and 14 genes.
The model file names no subsystems; reactions are grouped by the subsystem or pathway that their identifiers have in BiGG, VMH, KEGG or MetaCyc, so a group may be only a fragment of its pathway.

1. 5-Amino-2-oxopentanoate:2-oxoglutarate aminotransferase, EC 2.6.1.9
   2-Oxoglutarate + L-histidinol-phosphate ⇌ L-Glutamate + imidazole acetol-phosphate  (cytosol_0)
   Genes: Flavobacterium_frigidarium_A4_bc51__testmultiplegenomes.RAST.CDS.729

2. N-Formimino-L-glutamate formiminohydrolase, EC 3.5.3.8
   L-Glutamate + Formamide → H2O + N-Formimino-L-glutamate  (cytosol_0)
   Genes: Flavobacterium_frigidarium_A4_bc51__testmultiplegenomes.RAST.CDS.1084

3. 1 5 phospho D ribosyl ATP diphosphate phospho alpha D ribosyl transferase, EC 2.4.2.17
   ATP + PRPP → PPi + H+ + Phosphoribosyl-ATP  (cytosol_0)
   Genes: Flavobacterium_frigidarium_A4_bc51__testmultiplegenomes.RAST.CDS.731

4. Phosphoribosyl-ATP pyrophosphohydrolase, EC 3.6.1.31
   H2O + Phosphoribosyl-ATP → PPi + 2 H+ + Phosphoribosyl-AMP  (cytosol_0)
   Genes: Flavobacterium_frigidarium_A4_bc51__testmultiplegenomes.RAST.CDS.723

5. 1-(5-phospho-D-ribosyl)-AMP 1,6-hydrolase, EC 3.5.4.19
   H2O + Phosphoribosyl-AMP ⇌ phosphoribosylformiminoaicar-phosphate  (cytosol_0)
   Genes: Flavobacterium_frigidarium_A4_bc51__testmultiplegenomes.RAST.CDS.723

6. N 5 Phospho D ribosylformimino 5 amino 1 5 phospho D ribosyl 4 imidazolecarboxamide ketol isomerase, EC 5.3.1.16
   H+ + phosphoribosylformiminoaicar-phosphate ⇌ phosphoribulosylformimino-AICAR-phosphate  (cytosol_0)
   Genes: Flavobacterium_frigidarium_A4_bc51__testmultiplegenomes.RAST.CDS.726

7. Imidazole-glycerol-3-phosphate synthase, EC 2.4.2.-, 4.1.3.-, 4.3.2.10
   L-Glutamine + phosphoribulosylformimino-AICAR-phosphate → L-Glutamate + 2 H+ + D-erythro-imidazol-glycerol-phosphate + AICAR  (cytosol_0)
   Genes: Flavobacterium_frigidarium_A4_bc51__testmultiplegenomes.RAST.CDS.727 or Flavobacterium_frigidarium_A4_bc51__testmultiplegenomes.RAST.CDS.724

8. D-erythro-1-(Imidazol-4-yl)glycerol 3-phosphate hydro-lyase, EC 4.2.1.19
   D-erythro-imidazol-glycerol-phosphate → H2O + imidazole acetol-phosphate  (cytosol_0)
   Genes: Flavobacterium_frigidarium_A4_bc51__testmultiplegenomes.RAST.CDS.728

9. L-Histidinol-phosphate phosphohydrolase, EC 3.1.3.15
   H2O + L-histidinol-phosphate → Phosphate + L-Histidinol  (cytosol_0)
   Genes: Flavobacterium_frigidarium_A4_bc51__testmultiplegenomes.RAST.CDS.728

10. L-Histidinol:NAD+ oxidoreductase, EC 1.1.1.23
   NAD + L-Histidinol ⇌ NADH + H+ + L-Histidinal  (cytosol_0)
   Genes: Flavobacterium_frigidarium_A4_bc51__testmultiplegenomes.RAST.CDS.730

11. L-Histidinal:NAD+ oxidoreductase, EC 1.1.1.23
   H2O + NAD + L-Histidinal → NADH + 2 H+ + L-Histidine  (cytosol_0)
   Genes: Flavobacterium_frigidarium_A4_bc51__testmultiplegenomes.RAST.CDS.730

12. L histidine ammonia lyase urocanate forming, EC 4.3.1.3
   L-Histidine → NH3 + Urocanate  (cytosol_0)
   Genes: Flavobacterium_frigidarium_A4_bc51__testmultiplegenomes.RAST.CDS.470

13. 4,5-Dihydro-4-oxo-5-imidazolepropanoate hydro-lyase, EC 4.2.1.49
   H+ + 4-Imidazolone-5-propanoate ⇌ H2O + Urocanate  (cytosol_0)
   Genes: Flavobacterium_frigidarium_A4_bc51__testmultiplegenomes.RAST.CDS.469

14. 4-imidazolone-5-propanoate amidohydrolase, EC 3.5.2.7
   H2O + H+ + 4-Imidazolone-5-propanoate → N-Formimino-L-glutamate  (cytosol_0)
   Genes: Flavobacterium_frigidarium_A4_bc51__testmultiplegenomes.RAST.CDS.468

15. Imidazole acetaldehyde:NAD+ oxidoreductase, EC 1.2.1.3
   H2O + NAD + Imidazole acetaldehyde → NADH + 2 H+ + 4-Imidazoleacetate  (cytosol_0)
   Genes: Flavobacterium_frigidarium_A4_bc51__testmultiplegenomes.RAST.CDS.2650 or Flavobacterium_frigidarium_A4_bc51__testmultiplegenomes.RAST.CDS.1231

Genes: Flavobacterium_frigidarium_A4_bc51__testmultiplegenomes.RAST.CDS.729, Flavobacterium_frigidarium_A4_bc51__testmultiplegenomes.RAST.CDS.470, Flavobacterium_frigidarium_A4_bc51__testmultiplegenomes.RAST.CDS.731, Flavobacterium_frigidarium_A4_bc51__testmultiplegenomes.RAST.CDS.728, Flavobacterium_frigidarium_A4_bc51__testmultiplegenomes.RAST.CDS.730, Flavobacterium_frigidarium_A4_bc51__testmultiplegenomes.RAST.CDS.723, Flavobacterium_frigidarium_A4_bc51__testmultiplegenomes.RAST.CDS.726, Flavobacterium_frigidarium_A4_bc51__testmultiplegenomes.RAST.CDS.468, Flavobacterium_frigidarium_A4_bc51__testmultiplegenomes.RAST.CDS.727, Flavobacterium_frigidarium_A4_bc51__testmultiplegenomes.RAST.CDS.724, Flavobacterium_frigidarium_A4_bc51__testmultiplegenomes.RAST.CDS.2650, Flavobacterium_frigidarium_A4_bc51__testmultiplegenomes.RAST.CDS.1231, Flavobacterium_frigidarium_A4_bc51__testmultiplegenomes.RAST.CDS.1084, Flavobacterium_frigidarium_A4_bc51__testmultiplegenomes.RAST.CDS.469

Subsystem: Histidine metabolism